Glycine, serine, alanine, and threonine metabolism in Janibacter hoylei PVAS 1
Subsystem of EMBL GEMs Janibacter hoylei PVAS 1, a genome-scale metabolic model of Janibacter hoylei PVAS 1. It holds 3 reactions and 2 genes.
The model file names no subsystems; reactions are grouped by the subsystem or pathway that their identifiers have in BiGG, VMH, KEGG or MetaCyc, so a group may be only a fragment of its pathway.

- L-Homoserine + NAD+ ⇌ L-Aspartate 4-semialdehyde + H+ + NADH in the cytosol. HSDx (EC 1.1.1.3), encoded by WP_083853724.1.
- L-Allo-threonine → Acetaldehyde + Glycine in the cytosol. L-allo-Threonine Aldolase (EC 4.1.2.5), encoded by WP_007928936.1.
- L-Threonine → Acetaldehyde + Glycine in the cytosol. Threonine aldolase (EC 4.1.2.5), encoded by WP_007928936.1.